Organism: Spirodela polyrhiza
Source: MapMan bin assignment (MapMan store resource 545)

Genes assigned to this bin (2):
- spipo16g0055700
- spipo1g0001700

MapMan bin: Protein translocation > mitochondrion > inner mitochondrion membrane TIM translocation system > accessory PAM module > associated co-chaperone component Pam16
Identifier: 23.2.2.6.3
Parent bin: Protein translocation > mitochondrion > inner mitochondrion membrane TIM translocation system > accessory PAM module
